Organism: Lasallia pustulata. Proteins placed by automatic annotation (unreviewed entries).

Sub-pathway: CTP from UDP
Step 2 of 2: CTP synthase (glutamine hydrolyzing) (EC 6.3.4.2). Genes: A0A1W5D8E1
  UTP + L-glutamine + ATP + H2O = CTP + L-glutamate + ADP + phosphate + 2 H(+) [RHEA:26426]

Not placed at a step:
Other members. Genes: A0A1W5CXF3

Pathway: CTP biosynthesis via de novo pathway (pyrimidine metabolism) in Lasallia pustulata.
